MapMan bin: External stimuli response > light > red/far red light > substrate adaptor module of CUL4-DDB1 ubiquitin ligase complex > regulator component SPA
Species: Triticum dicoccoides
Database: MapMan bin assignment (PLAZA 5.0)
Identifier: 26.1.1.3.2
Parent bin: External stimuli response > light > red/far red light > substrate adaptor module of CUL4-DDB1 ubiquitin ligase complex

Genes assigned to this bin (3):
- LOC119349634 (protein SUPPRESSOR OF PHYA-105 1-like)
- TRIDC1AG060430
- TRIDC3BG047690
